# Cell wall organisation > sporopollenin > biosynthesis > hydroxyalkyl alpha-pyrone synthase

Organism: Vaccinium macrocarpon
Source: MapMan bin assignment (PLAZA 5.0)

Genes assigned to this bin (3):
- vmacro02242
- vmacro13472
- vmacro22689

Identifier: 21.8.1.5
Parent bin: Cell wall organisation > sporopollenin > biosynthesis
